Molybdopterin biosynthesis in Rubripirellula amarantea

Class: Cofactor biosynthesis. Proteins placed by automatic annotation (unreviewed entries).

Member: molybdopterin adenylyltransferase (EC 2.7.7.75). Genes: mog (Pla22_46620, A0A5C5WHA0)
  molybdopterin + ATP + H(+) = adenylyl-molybdopterin + diphosphate [RHEA:31331]
Member: molybdopterin molybdotransferase (EC 2.10.1.1). Genes: moeA (Pla22_10210, A0A5C5WU53)
  adenylyl-molybdopterin + molybdate = Mo-molybdopterin + AMP + H(+) [RHEA:35047]
Member: cyclic pyranopterin monophosphate synthase (EC 4.6.1.17). Genes: moaC (Pla22_46890, A0A5C5WI61)
  (8S)-3',8-cyclo-7,8-dihydroguanosine 5'-triphosphate = cyclic pyranopterin phosphate + diphosphate [RHEA:49580]
Other members. Genes: moaD (Pla22_22860, A0A5C5WVF5)
